Cytoskeleton organisation > microtubular network > Kinesin microtubule-based motor protein activities > motor protein (Kinesin-13)
Oryza sativa Japonica Group, MapMan bin assignment (MapMan store resource 541)

Identifier: 20.1.3.11
Parent bin: Cytoskeleton organisation > microtubular network > Kinesin microtubule-based motor protein activities

Genes assigned to this bin (2):
- LOC4326684 (kinesin-like protein KIN-13B)
- LOC_Os05g06280
